# IL34
Organism: Callithrix jacchus

Receptors in cell-cell communication lists:
- CSF1R: listed by ConnectomeDB2025; inferred from the human pair; PMID 18467591
- PTPRZ1: listed by ConnectomeDB2025; inferred from the human pair; PMID 23744080